RMND5A
Organism: Homo sapiens
Evidence: text mining, prediction, high-throughput screens or automatic expansion of pathway diagrams; not curated as such by hand
Identifier: Q9H871
Protein name: E3 ubiquitin-protein transferase RMND5A

Text-mined or predicted regulation:
- Transcription factors without a cited paper, each regulates transcription of RMND5A: ATF4, SETDB1 [ReMap, DoRothEA confidence D]; CEBPA, FOXA1, GATA3 [PAZAR, DoRothEA confidence D]; CTCF [ARACNe-GTEx, PAZAR, DoRothEA confidence D]